N(7)-methylguanine-tRNA biosynthesis in Latimeria chalumnae

Class: tRNA modification. Proteins placed by automatic annotation (unreviewed entries).

Member: tRNA (guanine(46)-N(7))-methyltransferase (EC 2.1.1.33). Genes: METTL1 (H3BFC0)
  guanosine(46) in tRNA + S-adenosyl-L-methionine = N(7)-methylguanosine(46) in tRNA + S-adenosyl-L-homocysteine [RHEA:42708]
Other members. Genes: WDR4 (H3AMV3)
